Organism: Actinidia chinensis
Source: MapMan bin assignment (PLAZA 5.0)

Genes assigned to this bin (3):
- Actinidia35895
- Actinidia25517
- Actinidia17218

MapMan bin: Protein translocation > mitochondrion > inner mitochondrion membrane TIM translocation system > component Pam16
Identifier: 23.2.3.1
Parent bin: Protein translocation > mitochondrion > inner mitochondrion membrane TIM translocation system
